Organism: Prevotella nigrescens CC14M. Proteins placed by automatic annotation (unreviewed entries).

Sub-pathway: agmatine from L-arginine
Step 1 of 1: arginine decarboxylase (EC 4.1.1.19). Genes: speA (HMPREF1173_02200, V8CHG1)
  L-arginine + H(+) = agmatine + CO2 [RHEA:17641]

Pathway: agmatine biosynthesis (amine and polyamine biosynthesis) in Prevotella nigrescens CC14M.
